# Protein biosynthesis > ribosome biogenesis > large ribosomal subunit (LSU) > LSU proteome > component RPL12

Organism: Physcomitrium patens
Source: MapMan bin assignment (PLAZA 5.0)

Genes assigned to this bin (7):
LOC112282658, LOC112283168, LOC112286769, LOC112292425, LOC112293108, Pp3c27_660, Pp3c27_820

Identifier: 17.1.2.1.12
Parent bin: Protein biosynthesis > ribosome biogenesis > large ribosomal subunit (LSU) > LSU proteome
